DTDP-L-rhamnose biosynthesis in Indolivaga alginatilytica

Class: Carbohydrate biosynthesis. Proteins placed by automatic annotation (unreviewed entries).

Member: dTDP-4-dehydrorhamnose 3,5-epimerase (EC 5.1.3.13). Genes: CLV62_12115 (A0A2V3PNJ9), CLV62_11533 (A0A2V3PPC3)
  dTDP-4-dehydro-6-deoxy-alpha-D-glucose = dTDP-4-dehydro-beta-L-rhamnose [RHEA:16969]
Member: dTDP-4-dehydrorhamnose reductase (EC 1.1.1.133). Genes: CLV62_12114 (A0A2V3PKM0), CLV62_11413 (A0A2V3PML8)
  dTDP-beta-L-rhamnose + NADP(+) = dTDP-4-dehydro-beta-L-rhamnose + NADPH + H(+) [RHEA:21796]
